Organism: Trifolium pratense

Inferred computationally, by protein orthology, from the curated rice pathway; names of forms and residue numbers follow that pathway's proteins.

Steps, following the curated links (steps without a link are placed after those that make their inputs):

(1) Formation of GINS complex
Homologues of PSF1 + LOC123923804 + LOC123894769 + LOC123881793 -> GINS complex
Takes place in: nucleoplasm
Where:
  Homologues of PSF1 = any of Tp57577_TGAC_v2_gene1424, Tp57577_TGAC_v2_gene30851, Tp57577_TGAC_v2_gene25532, Tp57577_TGAC_v2_gene1414
  GINS complex = complex of Homologues of PSF1, LOC123923804, LOC123894769, LOC123881793
Next: step 2

(2) Recruitment of multiple proteins at replication fork
Tp57577_TGAC_v2_gene6418 + GINS complex + MCM2-7 + Replication Fork -> Unwinding complex at replication fork
Takes place in: nucleoplasm
Where:
  MCM2-7 = complex of LOC123921315, Tp57577_TGAC_v2_gene4912, Tp57577_TGAC_v2_gene30513, LOC123919638, LOC123917000, LOC123891118
  Unwinding complex at replication fork = complex of Replication Fork, Tp57577_TGAC_v2_gene6418, GINS complex, MCM2-7

(3) Synthesis of 6-10 nucelotide RNA primer at origin
DNA polymerase alpha:primase:POLE:origin complex + NTP -> POLE + RNA primer:origin duplex:DNA polymerase alpha:primase complex
Takes place in: nucleoplasm
Enzyme or catalyst: DNA polymerase alpha:primase:POLE:origin complex, DNA-directed RNA polymerase activity (EC 2.7.7.6)
Where:
  DNA polymerase alpha:primase:POLE:origin complex = complex of Homologues of POLA1, Tp57577_TGAC_v2_gene22445, Tp57577_TGAC_v2_gene26572, Ghost homologue of POLA4, Tp57577_TGAC_v2_gene328, Ghost homologue of POLE1, Ghost homologue of POLE2, Tp57577_TGAC_v2_gene28014, origin of replication
  Homologues of POLA1 = any of Tp57577_TGAC_v2_gene26904, Tp57577_TGAC_v2_gene16152
  NTP = any of ATP, CTP, GTP, UTP
  POLE = complex of Tp57577_TGAC_v2_gene328, Tp57577_TGAC_v2_gene28014
  RNA primer:origin duplex:DNA polymerase alpha:primase complex = complex of RNA primer, origin of replication, DNA polymerase alpha:primase
  DNA polymerase alpha:primase = complex of Homologues of POLA1, Tp57577_TGAC_v2_gene22445, Tp57577_TGAC_v2_gene26572, Ghost homologue of POLA4
Follows, from another pathway: Binding of DNA polymerase alpha:primase at origin
Next: step 4

(4) Synthesis of 20 nucelotide primer at origin
RNA primer:origin duplex:DNA polymerase alpha:primase complex + dATP + dCTP + dGTP + dTTP -> RNA primer:origin duplex:DNA primer
Takes place in: nucleoplasm
Enzyme or catalyst: DNA polymerase alpha:primase, DNA-directed DNA polymerase activity (EC 2.7.7.7)
Where:
  RNA primer:origin duplex:DNA primer = complex of DNA primer, RNA primer:origin duplex:DNA polymerase alpha:primase complex
Leads on, in another pathway, to: Binding of RFC

(5) MCM2-7 mediated fork unwinding
Replication Fork -> Unwound Replication Fork
Takes place in: nucleoplasm
Enzyme or catalyst: MCM2-7, helicase activity
Leads on, in another pathway, to: Leading strand synthesis; Lagging strand synthesis

Members (20): LOC123881793, LOC123891118, LOC123894769, LOC123917000, LOC123919638, LOC123921315, LOC123923804, Tp57577_TGAC_v2_gene1414, Tp57577_TGAC_v2_gene1424, Tp57577_TGAC_v2_gene16152, Tp57577_TGAC_v2_gene22445, Tp57577_TGAC_v2_gene25532, Tp57577_TGAC_v2_gene26572, Tp57577_TGAC_v2_gene26904, Tp57577_TGAC_v2_gene28014, Tp57577_TGAC_v2_gene30513, Tp57577_TGAC_v2_gene30851, Tp57577_TGAC_v2_gene328, Tp57577_TGAC_v2_gene4912, Tp57577_TGAC_v2_gene6418

These steps make up the pathway: DNA replication Initiation
Plant Reactome R-TPR-9675824; GO: DNA replication initiation (GO:0006270)

Parent pathway: Synthesis of DNA